Organism: Lotus japonicus
Source: MapMan bin assignment (PLAZA 5.0)

Subgroup 1 (1):
Lj3g0015575

Subgroup 2 (4):
Lj4g0007075, Lj1g0008875, Lj1g0011574, Lj4g0025743

Subgroup 3 (3):
Lj4g0002465, Lj2g0024644, Lj6g0015237

MapMan bin: External stimuli response > pathogen > defense mechanisms > defensin activities
Identifier: 26.9.3.2
Parent bin: External stimuli response > pathogen > defense mechanisms
Child terms with annotated genes: External stimuli response > pathogen > defense mechanisms > defensin activities > defensin (PDF1) (1); External stimuli response > pathogen > defense mechanisms > defensin activities > defensin (PDF2) (4); External stimuli response > pathogen > defense mechanisms > defensin activities > defensin (PDF3) (3)
